Pyruvate fermentation to lactate in Gordonia desulfuricans

Class: Fermentation. Proteins placed by automatic annotation (unreviewed entries).

Sub-pathway: (S)-lactate from pyruvate
Step 1 of 1: L-lactate dehydrogenase (EC 1.1.1.27). Genes: ldh (GYA93_12240, A0A7K3LS14)
  (S)-lactate + NAD(+) = pyruvate + NADH + H(+) [RHEA:23444]
